# ABC transporters - Gordonia mangrovi
KEGG pathway gmg02010
Organism: Gordonia mangrovi (Prokaryotes > Bacteria > Actinomycetota > Gordonia)
Genes are placed on KEGG's reference pathway by orthology. The organism may not use every step.
Class: Environmental Information Processing > Membrane transport

The ATP-binding cassette (ABC) transporters form one of the largest known protein families, and are widespread in bacteria, archaea, and eukaryotes. They couple ATP hydrolysis to active transport of a wide variety of substrates such as ions, sugars, lipids, sterols, peptides, proteins, and drugs. The structure of a prokaryotic ABC transporter usually consists of three components; typically two integral membrane proteins each having six transmembrane segments, two peripheral proteins that bind and hydrolyze ATP, and a periplasmic (or lipoprotein) substrate-binding protein. Many of the genes for the three components form operons as in fact observed in many bacterial and archaeal genomes. On the other hand, in a typical eukaryotic ABC transporter, the membrane spanning protein and the ATP-binding protein are fused, forming a multi-domain protein with the membrane-spanning domain (MSD) and the nucleotide-binding domain (NBD).

## Interactions and regulation (reference wiring, genes placed by orthology)
* Key: -> activation, -| inhibition, => induced expression, =| repressed expression, --- binding, -+- dissociation, ..> indirect effect, -/- lost interaction, ... state change.
* Sulfate/Thiosulfate is linked to the complex of NWF22_00860 [cysA] + cysW + cysT (relation type not given)
* Orthophosphate is linked to the complex of pstB + pstA + pstC + pstS (relation type not given)
* Lipopolysaccharide is linked to the complex of NWF22_11185 [wzt] + NWF22_11190 [wzm] (relation type not given)
* Thiamine is linked to the complex of NWF22_01645 [thiQ] + NWF22_01650 [thiP] + NWF22_01655 [thiB] (relation type not given)
* Fe3+ is linked to the complex of NWF22_16400 [afuC] + NWF22_16395 [afuB] + NWF22_16405 [afuA] (relation type not given)
* Molybdate is linked to the complex of NWF22_12695 [modC] + NWF22_12690 [modB] + modA (relation type not given)
* L-Glutamate is linked to the complex of NWF22_21115 [gluA] + NWF22_21100 [gluD] + NWF22_21105 [gluC] + NWF22_21110 [gluB] (relation type not given)
* Maltose/Maltodextrin is linked to ugpC/NWF22_02185 [msmX] (relation type not given)
* Galactose oligosaccharide/Cyclomaltodextrin/Maltodextrin is linked to ugpC/NWF22_02185 [msmX] (relation type not given)
* L-Valine/L-Leucine/L-Isoleucine is linked to the complex of NWF22_07735 [livF] group (NWF22_07735 [livF], NWF22_09015 [livF], NWF22_14780 [livF], NWF22_15445 [livF], NWF22_16575 [livF]) + NWF22_07740 [livG]/NWF22_09020 [livG] + NWF22_07750 [livK] group (NWF22_07750 [livK], NWF22_15440 [livK], NWF22_15455 [livK], NWF22_24015 [livK]) (relation type not given)
* Melibiose/Raffinose/Isomaltotriose is linked to ugpC/NWF22_02185 [msmX] (relation type not given)
* Mannitol/D-Sorbitol is linked to ugpC/NWF22_02185 [msmX] (relation type not given)
* Sucrose/Maltose/alpha,alpha-Trehalose is linked to ugpC/NWF22_02185 [msmX] (relation type not given)
* alpha,alpha-Trehalose/Maltose is linked to the complex of NWF22_19465 [thuG] + NWF22_19460 [thuF] + NWF22_19455 [thuE] (relation type not given)
* Cellobiose is linked to the complex of ugpC/NWF22_02185 [msmX] + NWF22_02200 [cebG] + NWF22_02205 [cebF] (relation type not given)
* alpha-1,5-L-Arabinobiose/alpha-1,5-L-Arabinotriose/alpha-1,5-L-Arabinotetraose is linked to ugpC/NWF22_02185 [msmX] (relation type not given)
* Chitobiose is linked to ugpC/NWF22_02185 [msmX] (relation type not given)
* Phospholipid is linked to the complex of NWF22_04160 [mlaF] + NWF22_03110 [mlaE] group (NWF22_03110 [mlaE], NWF22_03150 [mlaE], NWF22_04150 [mlaE], NWF22_04155 [mlaE], NWF22_06250 [mlaE], NWF22_06255 [mlaE], NWF22_15645 [mlaE], NWF22_15650 [mlaE], NWF22_24425 [mlaE], NWF22_24430 [mlaE]) + NWF22_03115 [mlaD] group (NWF22_03115 [mlaD], NWF22_03120 [mlaD], NWF22_03125 [mlaD], NWF22_03130 [mlaD], NWF22_03135 [mlaD], NWF22_03140 [mlaD], NWF22_04120 [mlaD], NWF22_04125 [mlaD], NWF22_04130 [mlaD], NWF22_04135 [mlaD], NWF22_04140 [mlaD], NWF22_04145 [mlaD], NWF22_06220 [mlaD], NWF22_06225 [mlaD], NWF22_06230 [mlaD], NWF22_06235 [mlaD], NWF22_06240 [mlaD], NWF22_06245 [mlaD], NWF22_15655 [mlaD], NWF22_15660 [mlaD], NWF22_15665 [mlaD], NWF22_15670 [mlaD], NWF22_15675 [mlaD], NWF22_15680 [mlaD], NWF22_24395 [mlaD], NWF22_24400 [mlaD], NWF22_24405 [mlaD], NWF22_24410 [mlaD], NWF22_24415 [mlaD], NWF22_24420 [mlaD]) (relation type not given)
* Manganese is linked to the complex of NWF22_12390 [mntA] + NWF22_12385 [mntB] + NWF22_12395 [mntC] (relation type not given)
* Coelichelin/Fe-enterobactin is linked to the complex of NWF22_06640 [fepD] + NWF22_06650 [fepC] + NWF22_06645 [fepG] (relation type not given)
* D-Glucose/D-Mannose is linked to ugpC/NWF22_02185 [msmX] (relation type not given)
* AI-2/D-Ribose/D-Xylose is linked to the complex of NWF22_12130 [rbsA]/NWF22_17555 [rbsA] + NWF22_17570 [rbsB] (relation type not given)
* Cobalt ion is linked to the complex of cbiQ + NWF22_19170 [cbiM]/NWF22_19695 [cbiM] + NWF22_19155 [cbiO]/NWF22_19710 [cbiO] + NWF22_19165 [cbiN]/NWF22_19700 [cbiN] (relation type not given)
* Nickel is linked to the complex of cbiQ + NWF22_19170 [cbiM]/NWF22_19695 [cbiM] + NWF22_19155 [cbiO]/NWF22_19710 [cbiO] (relation type not given)
* Biotin is linked to the complex of NWF22_18860 [bioN] + NWF22_18865 [bioM] + NWF22_18870 [bioY] (relation type not given)
* Biotin is linked to the complex of NWF22_10685 [ecfT] + NWF22_18870 [bioY] (relation type not given)

## Genes
* NWF22_00875: sulfate ABC transporter substrate-binding protein [K23163]
* cysT (NWF22_00870): sulfate ABC transporter permease subunit CysT [K02046]
* cysW (NWF22_00865): sulfate ABC transporter permease subunit CysW [K02047]
* NWF22_00860: TOBE-like domain-containing protein [K02045; EC 7.3.2.3]
* modA (NWF22_12685): molybdate ABC transporter substrate-binding protein [K02020]
* NWF22_12690: ABC transporter permease [K02018]
* NWF22_12695: ATP-binding cassette domain-containing protein [K02017; EC 7.3.2.5]
* NWF22_16405: extracellular solute-binding protein [K02012]
* NWF22_16395: iron ABC transporter permease [K02011]
* NWF22_16400: ABC transporter ATP-binding protein [K02010; EC 7.2.2.7]
* NWF22_01655: thiamine ABC transporter substrate-binding protein [K02064]
* NWF22_01650: iron ABC transporter permease [K02063]
* NWF22_01645: ABC transporter ATP-binding protein [K02062; EC 7.6.2.15]
* NWF22_02185: ABC transporter ATP-binding protein [K10112; EC 7.5.2.-]
* ugpC (NWF22_19470): sn-glycerol-3-phosphate ABC transporter ATP-binding protein UgpC [K10112; EC 7.5.2.-]
* NWF22_19455: extracellular solute-binding protein [K10236]
* NWF22_19460: ABC transporter permease subunit [K10237]
* NWF22_19465: carbohydrate ABC transporter permease [K10238]
* NWF22_02205: sugar ABC transporter permease [K10241]
* NWF22_02200: carbohydrate ABC transporter permease [K10242]
* NWF22_03115: MlaD family protein [K02067]
* NWF22_03120: MCE family protein [K02067]
* NWF22_03125: MlaD family protein [K02067]
* NWF22_03130: MlaD family protein [K02067]
* NWF22_03135: MlaD family protein [K02067]
* NWF22_03140: MlaD family protein [K02067]
* NWF22_04120: MCE family protein [K02067]
* NWF22_04125: MCE family protein [K02067]
* NWF22_04130: MCE family protein [K02067]
* NWF22_04135: MCE family protein [K02067]
* NWF22_04140: MCE family protein [K02067]
* NWF22_04145: MCE family protein [K02067]
* NWF22_06220: MCE family protein [K02067]
* NWF22_06225: MCE family protein [K02067]
* NWF22_06230: MCE family protein [K02067]
* NWF22_06235: MCE family protein [K02067]
* NWF22_06240: MCE family protein [K02067]
* NWF22_06245: MCE family protein [K02067]
* NWF22_15655: MCE family protein [K02067]
* NWF22_15660: MCE family protein [K02067]
* NWF22_15665: MCE family protein [K02067]
* NWF22_15670: MCE family protein [K02067]
* NWF22_15675: MCE family protein [K02067]
* NWF22_15680: MCE family protein [K02067]
* NWF22_24395: MlaD family protein [K02067]
* NWF22_24400: MlaD family protein [K02067]
* NWF22_24405: MCE family protein [K02067]
* NWF22_24410: MCE family protein [K02067]
* NWF22_24415: MCE family protein [K02067]
* NWF22_24420: MCE family protein [K02067]
* NWF22_03110: ABC transporter permease [K02066]
* NWF22_03150: ABC transporter permease [K02066]
* NWF22_04150: ABC transporter permease [K02066]
* NWF22_04155: ABC transporter permease [K02066]
* NWF22_06250: ABC transporter permease [K02066]
* NWF22_06255: ABC transporter permease [K02066]
* NWF22_15645: ABC transporter permease [K02066]
* NWF22_15650: ABC transporter permease [K02066]
* NWF22_24425: ABC transporter permease [K02066]
* NWF22_24430: ABC transporter permease [K02066]
* NWF22_04160: ABC transporter ATP-binding protein [K02065]
* NWF22_17570: sugar ABC transporter substrate-binding protein [K10439]
* NWF22_12130: sugar ABC transporter ATP-binding protein [K10441; EC 7.5.2.7]
* NWF22_17555: sugar ABC transporter ATP-binding protein [K10441; EC 7.5.2.7]
* pstS (NWF22_16020): phosphate ABC transporter substrate-binding protein PstS [K02040]
* pstC (NWF22_16025): phosphate ABC transporter permease subunit PstC [K02037]
* pstA (NWF22_16030): phosphate ABC transporter permease PstA [K02038]
* pstB (NWF22_16035): phosphate ABC transporter ATP-binding protein PstB [K02036; EC 7.3.2.1]
* NWF22_21110: glutamate ABC transporter substrate-binding protein [K10005]
* NWF22_21105: amino acid ABC transporter permease [K10006]
* NWF22_21100: amino acid ABC transporter permease [K10007]
* NWF22_21115: amino acid ABC transporter ATP-binding protein [K10008; EC 7.4.2.1]
* NWF22_07750: ABC transporter substrate-binding protein [K01999]
* NWF22_15440: ABC transporter substrate-binding protein [K01999]
* NWF22_15455: ABC transporter substrate-binding protein [K01999]
* NWF22_24015: branched-chain amino acid ABC transporter substrate-binding protein [K01999]
* NWF22_07740: ABC transporter ATP-binding protein [K01995]
* NWF22_09020: ABC transporter ATP-binding protein [K01995]
* NWF22_07735: ABC transporter ATP-binding protein [K01996]
* NWF22_09015: ABC transporter ATP-binding protein [K01996]
* NWF22_14780: ABC transporter ATP-binding protein [K01996]
* NWF22_15445: ABC transporter ATP-binding protein [K01996]
* NWF22_16575: ABC transporter ATP-binding protein [K01996]
* NWF22_06640: iron chelate uptake ABC transporter family permease subunit [K23186]
* NWF22_06645: iron ABC transporter permease [K23187]
* NWF22_06650: ABC transporter ATP-binding protein [K23188; EC 7.2.2.17, 7.2.2.-]
* NWF22_12395: metal ABC transporter substrate-binding protein [K11601]
* NWF22_12385: metal ABC transporter permease [K11602]
* NWF22_12390: metal ABC transporter ATP-binding protein [K11603; EC 7.2.2.5]
* NWF22_19165: energy-coupling factor ABC transporter substrate-binding protein [K02009]
* NWF22_19700: PDGLE domain-containing protein [K02009]
* NWF22_19170: energy-coupling factor ABC transporter permease [K02007]
* NWF22_19695: energy-coupling factor ABC transporter permease [K02007]
* cbiQ (NWF22_19705): cobalt ECF transporter T component CbiQ [K02008]
* NWF22_19155: energy-coupling factor ABC transporter ATP-binding protein [K02006]
* NWF22_19710: energy-coupling factor ABC transporter ATP-binding protein [K02006]
* NWF22_18870: biotin transporter BioY [K03523]
* NWF22_18860: energy-coupling factor transporter transmembrane protein EcfT [K16783]
* NWF22_18865: energy-coupling factor ABC transporter ATP-binding protein [K16784; EC 7.6.2.-]
* NWF22_10685: energy-coupling factor transporter transmembrane protein EcfT [K16785]
* NWF22_11190: ABC transporter permease [K09690]
* NWF22_11185: ABC transporter ATP-binding protein [K09691; EC 7.5.2.14]
* ftsX (NWF22_02110): permease-like cell division protein FtsX [K09811]
* ftsE (NWF22_02115): cell division ATP-binding protein FtsE [K09812]
* NWF22_12340: ABC transporter ATP-binding protein/permease [K18887]
* NWF22_12335: ABC transporter ATP-binding protein/permease [K18888]
* cydC (NWF22_15955): thiol reductant ABC exporter subunit CydC [K16012]
* cydD (NWF22_15950): thiol reductant ABC exporter subunit CydD [K16013]
* NWF22_24200: ABC transporter ATP-binding protein/permease [K02471]
